ajugose biosynthesis II (galactinol-independent)

Organism: Saccharum spontaneum
Source: WildsugarcaneCyc enzyme list, placed on PMN pathways by enzyme name (computationally predicted pathway/genome database)

Reactions in order:
1. 2 raffinose => stachyose + sucrose (EC 2.4.1; RXN-8287)
   enzyme: alpha-galactosidase, encoded by SSPON.01G0020210-3C, SSPON.01G0055390-1C, SSPON.01G0020190-3D, SSPON.01G0020210-4D, SSPON.01G0055390-2D, SSPON.02G0000970-1A, SSPON.02G0017700-1A, SSPON.01G0020190-2B, SSPON.07G0019900-1A, SSPON.01G0020210-2B, SSPON.02G0000970-2B, SSPON.07G0019900-2B, SSPON.02G0039490-1B, SSPON.02G0039490-1P, SSPON.02G0000970-3C, SSPON.02G0017700-2C, SSPON.02G0017720-1P, SSPON.02G0039490-2C, SSPON.02G0050190-1C, SSPON.02G0050340-1C, SSPON.02G0000970-1P, SSPON.02G0000970-4D, SSPON.02G0050340-2D, SSPON.02G0039490-3D, SSPON.01G0020190-1A, SSPON.01G0020210-1A
2. 2 stachyose => verbascose + raffinose (EC 2.4.1; RXN-8286)
   enzyme: alpha-galactosidase, encoded by SSPON.01G0020210-3C, SSPON.01G0055390-1C, SSPON.01G0020190-3D, SSPON.01G0020210-4D, SSPON.01G0055390-2D, SSPON.02G0000970-1A, SSPON.02G0017700-1A, SSPON.01G0020190-2B, SSPON.07G0019900-1A, SSPON.01G0020210-2B, SSPON.02G0000970-2B, SSPON.07G0019900-2B, SSPON.02G0039490-1B, SSPON.02G0039490-1P, SSPON.02G0000970-3C, SSPON.02G0017700-2C, SSPON.02G0017720-1P, SSPON.02G0039490-2C, SSPON.02G0050190-1C, SSPON.02G0050340-1C, SSPON.02G0000970-1P, SSPON.02G0000970-4D, SSPON.02G0050340-2D, SSPON.02G0039490-3D, SSPON.01G0020190-1A, SSPON.01G0020210-1A
3. 2 verbascose => ajugose + stachyose (EC 2.4.1; RXN-8285)
   enzyme: alpha-galactosidase, encoded by SSPON.01G0020210-3C, SSPON.01G0055390-1C, SSPON.01G0020190-3D, SSPON.01G0020210-4D, SSPON.01G0055390-2D, SSPON.02G0000970-1A, SSPON.02G0017700-1A, SSPON.01G0020190-2B, SSPON.07G0019900-1A, SSPON.01G0020210-2B, SSPON.02G0000970-2B, SSPON.07G0019900-2B, SSPON.02G0039490-1B, SSPON.02G0039490-1P, SSPON.02G0000970-3C, SSPON.02G0017700-2C, SSPON.02G0017720-1P, SSPON.02G0039490-2C, SSPON.02G0050190-1C, SSPON.02G0050340-1C, SSPON.02G0000970-1P, SSPON.02G0000970-4D, SSPON.02G0050340-2D, SSPON.02G0039490-3D, SSPON.01G0020190-1A, SSPON.01G0020210-1A

Genes (26): SSPON.01G0020210-3C, SSPON.01G0055390-1C, SSPON.01G0020190-3D, SSPON.01G0020210-4D, SSPON.01G0055390-2D, SSPON.02G0000970-1A, SSPON.02G0017700-1A, SSPON.01G0020190-2B, SSPON.07G0019900-1A, SSPON.01G0020210-2B, SSPON.02G0000970-2B, SSPON.07G0019900-2B, SSPON.02G0039490-1B, SSPON.02G0039490-1P, SSPON.02G0000970-3C, SSPON.02G0017700-2C, SSPON.02G0017720-1P, SSPON.02G0039490-2C, SSPON.02G0050190-1C, SSPON.02G0050340-1C, SSPON.02G0000970-1P, SSPON.02G0000970-4D, SSPON.02G0050340-2D, SSPON.02G0039490-3D, SSPON.01G0020190-1A, SSPON.01G0020210-1A

Identifier: PWY-5343
Synonyms: verbascose biosynthesis II (galactinol-independent); ajugose biosynthesis II (via galactan:galactan galactosyltransferase)
Pathway class: Oligosaccharide Biosynthesis
Evidence in the reference record: computational

Summary (from the reference record of this pathway):
General Information: verbascose and ajugose are two members of the so-called 'raffinose series' of sucrosyl oligosaccharides (also known as raffinose family oligosaccharides, RFOs). Sucrosyl oligosaccharides represent a large portion of primary oligosaccharides in plants (defined as oligosaccharides synthesized by the action of a glycosyl transferase that mediates the transfer of a glycopyranosyl residue to either the glucopyranosyl or fructofuranosyl moiety of sucrose. They are differentiated from secondary oligosaccharides which are generated by the hydrolysis of higher oligosaccharides, polysaccharides or heterosides. For review, see ). Members of the raffinose series occur at least in traces in each plant family; it is one of the most widespread sucrosyl oligosaccharide series in flowering plants and might even be ubiquitous (see for review). This series comprises raffinose, stachyose, verbascose,ajugose (see also ajugose biosynthesis I (galactinol-dependent)) as well as several other compounds with a higher degree of polymerization (DP; the highest is a nonasaccharide; none of these higher-DP oligosaccharides in the series have not yet been named). The sugars of this series consist of α1,6-linked chains of D-galactose attached to the 6-glucosyl position of sucrose. They are synthesized in leaves, roots and tubers. Raffinose and stachyose are the two most commonly found oligosaccharides of this series (see stachyose biosynthesis). However, higher RFOs with DP are also found in certain species such as the frost-hardy Ajuga reptans, in which both short-chain and long-chain RFOs are present and have been speculated to act as antifreeze or antisalt agents [PMID 12232288, 12228647, 12223871, 10758476]. The biosynthesis of higher-DP RFOs appears to occurs via two routes: one is dependent on galactinol, and requires enzymes similar to that of the stachyose biosynthesis pathway, the other does not appear to require galactinol (this pathway). This latter route has been discovered recently [PMID 12232288, 12060258]. Enzymes of the pathway: A single enzyme has been described that can catalyze all the polymerization steps of this pathway. This enzyme, galactan:galactan galactosyltransferase, catalyzes the chain elongation of RFOs by transferring a terminal α-galactosyl residue from one RFO molecule to another instead of using galactinol as galactosyl donor [PMID 12060258, 15034167].
